XMP biosynthesis via salvage pathway in Thermoactinomyces daqus

Class: Purine metabolism. Proteins placed by automatic annotation (unreviewed entries).

Sub-pathway: XMP from xanthine
Step 1 of 1: xanthine phosphoribosyltransferase (EC 2.4.2.22). Genes: xpt (H1164_04860, A0A7W1X8Y8)
  XMP + diphosphate = xanthine + 5-phospho-alpha-D-ribose 1-diphosphate [RHEA:10800]
